Hydrogen sulfide biosynthesis in Qipengyuania nanhaisediminis

Class: Sulfur metabolism. Proteins placed by automatic annotation (unreviewed entries).

Sub-pathway: sulfite from sulfate
Step 1 of 3: sulfate adenylyltransferase (EC 2.7.7.4); adenylyl-sulfate kinase (EC 2.7.1.25). Genes: cysC (SAMN04488060_2009, A0A1I5NPL2)
  sulfate + ATP + H(+) = adenosine 5'-phosphosulfate + diphosphate [RHEA:18133]
  adenosine 5'-phosphosulfate + ATP = 3'-phosphoadenylyl sulfate + ADP + H(+) [RHEA:24152]
